XMP biosynthesis via de novo pathway in Jannaschia rubra

Class: Purine metabolism. Proteins placed by automatic annotation (unreviewed entries).

Sub-pathway: XMP from IMP
Step 1 of 1: IMP dehydrogenase (EC 1.1.1.205). Genes: guaB (JAN5088_01716, A0A0M6XQJ1)
  IMP + NAD(+) + H2O = XMP + NADH + H(+) [RHEA:11708]
